A KEGG organism pathway
Organism: Dasypus novemcinctus (nine-banded armadillo) (Eukaryotes > Animals > Mammals > other Eutheria)
Projected from a reference pathway through KEGG orthologs, so not all of it need apply to this organism.

Interactions and regulation (reference wiring, genes placed by orthology):
- Key: -> activation, -| inhibition, => induced expression, =| repressed expression, --- binding, -+- dissociation, ..> indirect effect, -/- lost interaction, ... state change.
- BRAF -> MAP2K1/MAP2K2 (phosphorylation)
- MAP2K1/MAP2K2 -> MAPK1/MAPK3 (phosphorylation)
- MAPK1/MAPK3 => CCND1; CDK4
- EGF group (EGF, FGF1, FGF2, FGF9, FGF4, FGF3, FGF8, FGF16, FGF18, FGF5, FGF7, FGF17, FGF10, FGF6, FGF20, FGF19, FGF21, FGF23, PDGFA, PDGFB, PDGFD, PDGFC, IGF1, HGF) -> EGFR group (EGFR, FGFR1, PDGFRA, IGF1R, PDGFRB, MET)
- EGFR group -> HRAS group (HRAS, KRAS, NRAS, 101414240 [NRAS])
- HRAS group -> BRAF/RAF1/ARAF; PIK3CB group (PIK3CB, PIK3CD, PIK3CA, PIK3R3, PIK3R2, PIK3R1)
- PIK3CB group -> AKT2/AKT3/AKT1 via Phosphatidylinositol-3,4,5-trisphosphate
- AKT2/AKT3/AKT1 -| BAD
- BRAF/RAF1/ARAF -> MAP2K1/MAP2K2 (phosphorylation)
- PTEN -/- Phosphatidylinositol-3,4,5-trisphosphate
- 101423556 [CDKN2A] -/- MDM2
- MDM2 -| TP53
- TP53 => CDKN1A
- CDKN1A -| the complex of CDK4/CDK6 + CCND1
- the complex of CDK4/CDK6 + CCND1 phosphorylates RB1
- NRAS/101414240 [NRAS] -> BRAF/RAF1/ARAF; PIK3CB group
- 101423556 [CDKN2A] -/- the complex of CDK4/CDK6 + CCND1
- TP53 -/- CDKN1A; GADD45A/GADD45G/GADD45B; BAX; BAK1; DDB2; POLK
- E2F2/E2F3 -+- RB1

Genes:
- PIK3CB (101426945): phosphatidylinositol 4,5-bisphosphate 3-kinase catalytic subunit beta isoform [K00922; EC 2.7.1.153]
- PIK3CD (101443761): phosphatidylinositol 4,5-bisphosphate 3-kinase catalytic subunit delta isoform isoform X1 [K00922; EC 2.7.1.153]
- PIK3CA (101444276): phosphatidylinositol 4,5-bisphosphate 3-kinase catalytic subunit alpha isoform [K00922; EC 2.7.1.153]
- PTEN (101445493): phosphatidylinositol 3,4,5-trisphosphate 3-phosphatase and dual-specificity protein phosphatase PTEN [K01110; EC 3.1.3.16, 3.1.3.48, 3.1.3.67]
- CDK4 (101416305): cyclin-dependent kinase 4 [K02089; EC 2.7.11.22]
- CDK6 (101429916): cyclin-dependent kinase 6 [K02091; EC 2.7.11.22]
- BAD (101414407): bcl2-associated agonist of cell death [K02158]
- BAX (101432154): apoptosis regulator BAX [K02159]
- PIK3R3 (101423744): phosphatidylinositol 3-kinase regulatory subunit gamma [K02649]
- PIK3R2 (101433347): phosphatidylinositol 3-kinase regulatory subunit beta [K02649]
- PIK3R1 (101435351): phosphatidylinositol 3-kinase regulatory subunit alpha isoform X1 [K02649]
- HRAS (101419480): GTPase HRas isoform X1 [K02833]
- POLK (101423502): DNA polymerase kappa isoform X1 [K03511; EC 2.7.7.7]
- EGF (101418748): pro-epidermal growth factor isoform X1 [K04357]
- FGF9 (101415616): fibroblast growth factor 9 [K04358]
- FGF4 (101421519): fibroblast growth factor 4 [K04358]
- FGF3 (101421964): fibroblast growth factor 3 [K04358]
- FGF8 (101422310): fibroblast growth factor 8 isoform X1 [K04358]
- FGF16 (101428775): fibroblast growth factor 16 [K04358]
- FGF18 (101429151): fibroblast growth factor 18 [K04358]
- FGF5 (101433683): fibroblast growth factor 5 [K04358]
- FGF7 (101436951): fibroblast growth factor 7 [K04358]
- FGF17 (101442177): fibroblast growth factor 17 isoform X1 [K04358]
- FGF10 (101443033): fibroblast growth factor 10 [K04358]
- FGF6 (101444714): fibroblast growth factor 6 [K04358]
- FGF20 (101447924): fibroblast growth factor 20 [K04358]
- PDGFA (101420455): platelet-derived growth factor subunit A [K04359]
- EGFR (105746538): epidermal growth factor receptor [K04361; EC 2.7.10.1]
- FGFR1 (101427669): fibroblast growth factor receptor 1 isoform X3 [K04362; EC 2.7.10.1]
- PDGFRA (101428297): LOW QUALITY PROTEIN: platelet-derived growth factor receptor alpha [K04363; EC 2.7.10.1]
- BRAF (101411989): LOW QUALITY PROTEIN: serine/threonine-protein kinase B-raf [K04365; EC 2.7.11.1]
- RAF1 (101421211): RAF proto-oncogene serine/threonine-protein kinase isoform X1 [K04366; EC 2.7.11.1]
- MAP2K1 (101435268): dual specificity mitogen-activated protein kinase kinase 1 isoform X1 [K04368; EC 2.7.12.2]
- MAP2K2 (101420546): mitogen-activated protein kinase kinase 2 [K04369; EC 2.7.12.2]
- MAPK1 (101430570): mitogen-activated protein kinase 1 [K04371; EC 2.7.11.24]
- MAPK3 (101435742): mitogen-activated protein kinase 3 [K04371; EC 2.7.11.24]
- GADD45A (101418819): growth arrest and DNA damage-inducible protein GADD45 alpha [K04402]
- GADD45G (101439228): growth arrest and DNA damage-inducible protein GADD45 gamma [K04402]
- GADD45B (101447415): growth arrest and DNA damage-inducible protein GADD45 beta [K04402]
- TP53 (101416069): cellular tumor antigen p53 [K04451]
- AKT2 (101419022): RAC-beta serine/threonine-protein kinase isoform X1 [K04456; EC 2.7.11.1]
- AKT3 (101428799): RAC-gamma serine/threonine-protein kinase isoform X1 [K04456; EC 2.7.11.1]
- AKT1 (101445813): RAC-alpha serine/threonine-protein kinase [K04456; EC 2.7.11.1]
- CCND1 (101420648): G1/S-specific cyclin-D1 [K04503]
- IGF1R (101416767): insulin-like growth factor 1 receptor [K05087; EC 2.7.10.1]
- PDGFRB (101411552): platelet-derived growth factor receptor beta [K05089; EC 2.7.10.1]
- MET (101437323): hepatocyte growth factor receptor precursor [K05099; EC 2.7.10.1]
- PDGFD (101415497): platelet-derived growth factor D isoform X1 [K05450]
- PDGFC (101443644): platelet-derived growth factor C isoform X1 [K05450]
- IGF1 (101440893): insulin-like growth factor I isoform X1 [K05459]
- HGF (101445147): hepatocyte growth factor isoform X1 [K05460]
- CDH1 (101418309): cadherin-1 [K05689]
- RB1 (101441708): LOW QUALITY PROTEIN: retinoblastoma-associated protein [K06618]
- E2F3 (101421795): transcription factor E2F3 [K06620]
- 101423556: cyclin-dependent kinase inhibitor 2A [K06621]
- CDKN1A (101423941): cyclin-dependent kinase inhibitor 1 [K06625]
- MDM2 (101418463): E3 ubiquitin-protein ligase Mdm2 isoform X1 [K06643; EC 2.3.2.27]
- KRAS (101412233): GTPase KRas isoform X4 [K07827]
- 101414240: LOW QUALITY PROTEIN: GTPase NRas-like [K07828]
- NRAS (101430817): GTPase NRas [K07828]
- ARAF (101419167): serine/threonine-protein kinase A-Raf [K08845; EC 2.7.11.1]
- E2F2 (101414715): transcription factor E2F2 isoform X1 [K09389]
- MITF (101442813): microphthalmia-associated transcription factor isoform X1 [K09455]
- DDB2 (101412187): LOW QUALITY PROTEIN: DNA damage-binding protein 2 [K10140]
- BAK1 (101426878): bcl-2 homologous antagonist/killer [K14021]
- PDGFB (101414417): platelet-derived growth factor subunit B [K17386]
- FGF1 (101425751): fibroblast growth factor 1 isoform X1 [K18496]
- FGF2 (101423570): fibroblast growth factor 2 [K18497]
- FGF23 (101415110): fibroblast growth factor 23 [K22428]
- FGF21 (101422047): fibroblast growth factor 21 [K22429]
- FGF19 (101421083): fibroblast growth factor 19 [K22603]

This pathway is Melanoma - Dasypus novemcinctus (nine-banded armadillo).
KEGG pathway dnm05218
Class: Human Diseases > Cancer: specific types
